Organism: Salvia bowleyana
Source: MapMan bin assignment (PLAZA 5.0)

Genes assigned to this bin (1):
- SalBow7G2312

MapMan bin: Carbohydrate metabolism > sucrose metabolism > biosynthesis > cytosolic phosphoglucose isomerase
Identifier: 3.1.2.4
Parent bin: Carbohydrate metabolism > sucrose metabolism > biosynthesis
